XPO6: predicted functional interactions
Reactome functional interaction network. Organism: Homo sapiens.

- XPO6 has a predicted functional interaction (classifier score) with CSE1L (0.90), IPO11 (0.93), IPO9 (0.94), KPNA3 (0.90), RANBP17 (0.92), TNPO2 (0.89), VPS39 (0.91), XPO7 (0.94), XPOT (0.89).